Vesicle trafficking > post-Golgi trafficking > coat protein recruiting > ARF-GTPase activation > class I ARF-GAP protein
Eragrostis curvula, MapMan bin assignment (PLAZA 5.0)

Identifier: 22.3.2.3.1
Parent bin: Vesicle trafficking > post-Golgi trafficking > coat protein recruiting > ARF-GTPase activation

Genes assigned to this bin (5):
EJB05_20692, EJB05_20668, EJB05_47991, EJB05_42199, EJB05_48005
